flavin biosynthesis III (fungi) in Fistulifera solaris
Subsystem of phaeogem Fistulifera solaris, a genome-scale metabolic model of Fistulifera solaris. It holds 8 reactions and 24 genes.

1. 3,4-dihydroxy 2-butanone 4-phosphate synthase / GTP cyclohydrolase II
   D-ribulose 5-phosphate => H+ + formate + 1-deoxy-L-glycero-tetrulose 4-phosphate  (cytosol)
   Genes: (FisN_25Lh028 and FisN_25Hh028) or (FisN_3Hh541 and FisN_3Lh541) or (FisN_18Lh260 and FisN_18Hh260) or (FisN_10Hh129 and FisN_10Lh129) or (FisN_21Lh203 and FisN_21Hh203)

2. 6,7-dimethyl-8-ribityllumazine synthase
   5-amino-6-(D-ribitylamino)uracil + 1-deoxy-L-glycero-tetrulose 4-phosphate => H+ + 6,7-dimethyl-8-(1-D-ribityl)lumazine + phosphate + 2 H2O  (cytosol)
   Genes: FisN_18Lh193 and FisN_18Hh193

3. riboflavin synthase
   2 6,7-dimethyl-8-(1-D-ribityl)lumazine + H+ => 5-amino-6-(D-ribitylamino)uracil + riboflavin  (cytosol)
   Genes: (FisN_21Lh203 and FisN_21Hh203) or (FisN_18Lh193 and FisN_18Hh193)

4. riboflavin kinase
   ATP + riboflavin => FMN + ADP + H+  (cytosol)
   Genes: (FisN_16Hh282 and FisN_16Lh282) or (FisN_1Lh600 and FisN_1Hh600)

5. FAD synthetase
   FMN + ATP + H+ <=> FAD + diphosphate  (cytosol)
   Genes: (FisN_1Lh600 and FisN_1Hh600) or (FisN_24Lh174 and FisN_24Hh174) or (FisN_16Hh282 and FisN_16Lh282)

6. 3,4-dihydroxy 2-butanone 4-phosphate synthase / GTP cyclohydrolase II
   4 H2O + GTP => 3 H+ + 2 phosphate + 2,5-diamino-6-(5-phospho-D-ribosylamino)pyrimidin-4(3H)-one + formate  (cytosol)
   Genes: (FisN_3Hh541 and FisN_3Lh541) or (FisN_18Lh260 and FisN_18Hh260) or (FisN_10Hh129 and FisN_10Lh129) or (FisN_25Lh028 and FisN_25Hh028) or (FisN_18Lh102 and FisN_18Hh102) or (FisN_21Lh203 and FisN_21Hh203)

7. 2,5-diamino-6-(5-phosphoribitylamino)pyrimidin-4(3H)-one deaminase
   H+ + 2,5-diamino-6-(5-phospho-D-ribitylamino)pyrimidin-4(3H)-one + H2O => 5-amino-6-(5-phospho-D-ribitylamino)uracil + ammonium  (cytosol)
   Genes: (FisN_25Lh028 and FisN_25Hh028) or (FisN_7Lh053 and FisN_7Hh053)

8. pyrimidine phosphatase
   5-amino-6-(5-phospho-D-ribitylamino)uracil + H2O => 5-amino-6-(D-ribitylamino)uracil + phosphate  (cytosol)
   Genes: FisN_1Hh190 and FisN_1Lh190